Tetrahydrofolate biosynthesis in Spelaeicoccus albus

Class: Cofactor biosynthesis. Proteins placed by automatic annotation (unreviewed entries).

Sub-pathway: 2-amino-4-hydroxy-6-hydroxymethyl-7,8-dihydropteridine diphosphate from 7,8-dihydroneopterin triphosphate
Step 3 of 4: dihydroneopterin aldolase (EC 4.1.2.25). Genes: BJY26_003737 (A0A7Z0D5S7)
  7,8-dihydroneopterin = 6-hydroxymethyl-7,8-dihydropterin + glycolaldehyde [RHEA:10540]
Step 4 of 4: 2-amino-4-hydroxy-6-hydroxymethyldihydropteridine diphosphokinase (EC 2.7.6.3). Genes: BJY26_003736 (A0A7Z0D5U1)
  6-hydroxymethyl-7,8-dihydropterin + ATP = (7,8-dihydropterin-6-yl)methyl diphosphate + AMP + H(+) [RHEA:11412]

Sub-pathway: 7,8-dihydrofolate from 2-amino-4-hydroxy-6-hydroxymethyl-7,8-dihydropteridine diphosphate and 4-aminobenzoate
Step 1 of 2: dihydropteroate synthase (EC 2.5.1.15). Genes: BJY26_003738 (A0A7Z0D5U6)
  (7,8-dihydropterin-6-yl)methyl diphosphate + 4-aminobenzoate = 7,8-dihydropteroate + diphosphate [RHEA:19949]

Sub-pathway: 5,6,7,8-tetrahydrofolate from 7,8-dihydrofolate
Step 1 of 1: dihydrofolate reductase (EC 1.5.1.3). Genes: BJY26_002830 (A0A7Z0IIJ8)
  (6S)-5,6,7,8-tetrahydrofolate + NADP(+) = 7,8-dihydrofolate + NADPH + H(+) [RHEA:15009]
